# Flagellar assembly - Bacteroides pectinophilus
KEGG pathway bpen02040
Organism: Bacteroides pectinophilus (Prokaryotes > Bacteria > Clostridia > unclassified Eubacteriales)
The steps and any description are KEGG's general ones. This genome's genes are matched to them by orthology.
Class: Cellular Processes > Cell motility

Genes:
NQ488_08475: flagellar hook-basal body complex protein FliE [K02408]
NQ488_08470: flagellar M-ring protein FliF [K02409]
fliG (NQ488_08465): flagellar motor switch protein FliG [K02410]
NQ488_08460: FliH/SctL family protein [K02411]
fliI (NQ488_08455): flagellar protein export ATPase FliI [K02412; EC 7.4.2.8]
fliJ (NQ488_08450): flagellar export protein FliJ [K02413]
NQ488_08440: flagellar hook-length control protein FliK [K02414]
fliM (NQ488_08400): flagellar motor switch protein FliM [K02416]
NQ488_08385: flagellar biosynthetic protein FliO [K02418]
fliP (NQ488_08380): flagellar type III secretion system pore protein FliP [K02419]
fliQ (NQ488_08375): flagellar biosynthesis protein FliQ [K02420]
NQ488_08370: flagellar biosynthetic protein FliR [K02421]
flhA (NQ488_08360): flagellar biosynthesis protein FlhA [K02400]
flhB (NQ488_08365): flagellar biosynthesis protein FlhB [K02401]
flgB (NQ488_08485): flagellar basal body rod protein FlgB [K02387]
flgC (NQ488_08480): flagellar basal body rod protein FlgC [K02388]
NQ488_08435: flagellar hook capping protein [K02389]
NQ488_08425: flagellar hook-basal body complex protein [K02390]
flgF (NQ488_12825): flagellar basal-body rod protein FlgF [K02391]
NQ488_12820: flagellar hook-basal body protein [K02392]
flgK (NQ488_12780): flagellar hook-associated protein FlgK [K02396]
flgK (NQ488_12785): flagellar hook-associated protein FlgK [K02396]
NQ488_12775: flagellin [K02397]
NQ488_01605: flagellin [K02406]
NQ488_12735: flagellin [K02406]
NQ488_12740: flagellin [K02406]
NQ488_11910: hypothetical protein [K02407]
fliD (NQ488_12755): flagellar filament capping protein FliD [K02407]
NQ488_01610: flagellar protein FliS [K02422]
fliS (NQ488_12750): flagellar export chaperone FliS [K02422]
NQ488_08415: motility protein A [K02556]
NQ488_08410: flagellar motor protein MotB [K02557]
flgM (NQ488_12795): flagellar biosynthesis anti-sigma factor FlgM [K02398]
rpoD (NQ488_05605): RNA polymerase sigma factor RpoD [K03086]
NQ488_08310: FliA/WhiG family RNA polymerase sigma factor [K02405]
